Organism: Medicago truncatula
Source: MapMan bin assignment (PLAZA 5.0)

4-epimerase (6):
Medtr5g011940, Medtr4g129820, Medtr4g024600, Medtr3g084090, Medtr0354s0040, Medtr4g102270

Salvage (1):
Medtr8g101540

MapMan bin: Carbohydrate metabolism > nucleotide sugar biosynthesis > UDP-D-galacturonic acid biosynthesis
Identifier: 3.13.4
Parent bin: Carbohydrate metabolism > nucleotide sugar biosynthesis
Child terms with annotated genes: Carbohydrate metabolism > nucleotide sugar biosynthesis > UDP-D-galacturonic acid biosynthesis > UDP-D-glucuronic acid 4-epimerase (6); Carbohydrate metabolism > nucleotide sugar biosynthesis > UDP-D-galacturonic acid biosynthesis > salvage biosynthesis (1)
